Organism: Trifolium pratense
Source: MapMan bin assignment (PLAZA 5.0)

Genes assigned to this bin (3):
- TPR.G23561
- TPR.G34547
- TPR.G4664

MapMan bin: Cell cycle organisation > cell cycle control > regulation > MuvB/DREAM regulatory complexes > E2F-DP dimer > component E2F
Identifier: 13.1.2.1.4.1
Parent bin: Cell cycle organisation > cell cycle control > regulation > MuvB/DREAM regulatory complexes > E2F-DP dimer
